# MFRP
Organism: Pan troglodytes

Ligands in cell-cell communication lists:
1. MFRP: listed by ConnectomeDB2025; inferred from the human pair; PMID 21810984
2. PTN: listed by ConnectomeDB2025; inferred from the human pair; PMID 36178190